Pyridoxine 5'-phosphate biosynthesis in Albibacterium bauzanense

Class: Cofactor biosynthesis. Proteins placed by automatic annotation (unreviewed entries).

Sub-pathway: pyridoxine 5'-phosphate from D-erythrose 4-phosphate
Step 3 of 5: phosphoserine transaminase (EC 2.6.1.52). Genes: serC (C8N28_0337, A0A4V2PY86)
  O-phospho-L-serine + 2-oxoglutarate = 3-phosphooxypyruvate + L-glutamate [RHEA:14329]
  4-(phosphooxy)-L-threonine + 2-oxoglutarate = (R)-3-hydroxy-2-oxo-4-phosphooxybutanoate + L-glutamate [RHEA:16573]
Step 5 of 5: pyridoxine 5'-phosphate synthase (EC 2.6.99.2). Genes: pdxJ (C8N28_1654, A0A4R1LWA4)
  3-amino-2-oxopropyl phosphate + 1-deoxy-D-xylulose 5-phosphate = pyridoxine 5'-phosphate + phosphate + 2 H2O + H(+) [RHEA:15265]
